Organism: Blastochloris viridis ATCC 19567, genome GCF_001402875.1 (Alphaproteobacteria); 8 of 10 orthologous groups of one pathway present.

- ThrA, Homoserine dehydrogenase (COG0460; EC 1.1.1.3): BVIR_RS08545 (WP_055037303.1, 436 aa)
- MetC, Cystathionine gamma-synthase (COG0626; EC 2.5.1.48): BVIR_RS01790 (WP_055038603.1, 392 aa), BVIR_RS07420 (WP_055037117.1, 403 aa), BVIR_RS12205 (WP_055037905.1, 398 aa)
- MET2, Homoserine O-acetyltransferase (COG2021; EC 2.3.1.31): BVIR_RS00780 (WP_055036015.1, 395 aa)
- MET17, O-acetylhomoserine sulfhydrylase (COG2873; EC 2.5.1.49): BVIR_RS02410 (WP_055038618.1, 436 aa), BVIR_RS07690 (WP_055037164.1, 431 aa), BVIR_RS10750 (WP_055037658.1, 429 aa)
- MetE, Methionine synthase II (cobalamin-independent) (COG0620; EC 2.1.1.14): BVIR_RS10265 (WP_055037580.1, 780 aa)
- MetH1, Methionine synthase I (cobalamin-dependent), methyltransferase domain (COG0646; EC 2.1.1.13): BVIR_RS01905 (WP_055036187.1, 1244 aa)
- MetH2, Methionine synthase I, cobalamin-binding domain (COG1410; EC 2.1.1.13): BVIR_RS01905 (WP_055036187.1, 1244 aa)
- MetK, S-adenosylmethionine synthetase (COG0192; EC 2.5.1.6): BVIR_RS03060 (WP_055038639.1, 397 aa)
Not found in this genome: MetA (COG1897), MetK2 (COG1812)

Pathway or system: Methionine biosynthesis.
